MapMan bin: Photosynthesis > photophosphorylation > chlororespiration > NADH dehydrogenase-like (NDH) complex > subcomplex B
Species: Eucalyptus grandis
Database: MapMan bin assignment (PLAZA 5.0)
Identifier: 1.1.8.1.3
Parent bin: Photosynthesis > photophosphorylation > chlororespiration > NADH dehydrogenase-like (NDH) complex
Child terms with annotated genes: Photosynthesis > photophosphorylation > chlororespiration > NADH dehydrogenase-like (NDH) complex > subcomplex B > component PnsB1/NDF1 (1); Photosynthesis > photophosphorylation > chlororespiration > NADH dehydrogenase-like (NDH) complex > subcomplex B > component PnsB2/NDF2 (1); Photosynthesis > photophosphorylation > chlororespiration > NADH dehydrogenase-like (NDH) complex > subcomplex B > component PnsB3/NDF4 (1); Photosynthesis > photophosphorylation > chlororespiration > NADH dehydrogenase-like (NDH) complex > subcomplex B > component PnsB4/NDF6 (2); Photosynthesis > photophosphorylation > chlororespiration > NADH dehydrogenase-like (NDH) complex > subcomplex B > component PnsB5/NDH18 (2)

Photosynthesis > photophosphorylation > chlororespiration > NADH dehydrogenase-like (NDH) complex > subcomplex B > component PnsB1/NDF1 (1):
LOC104450626

Photosynthesis > photophosphorylation > chlororespiration > NADH dehydrogenase-like (NDH) complex > subcomplex B > component PnsB2/NDF2 (1):
- LOC104425265 (photosynthetic NDH subunit of subcomplex B 2, chloroplastic)

Photosynthesis > photophosphorylation > chlororespiration > NADH dehydrogenase-like (NDH) complex > subcomplex B > component PnsB3/NDF4 (1):
LOC104449901

Photosynthesis > photophosphorylation > chlororespiration > NADH dehydrogenase-like (NDH) complex > subcomplex B > component PnsB4/NDF6 (2):
LOC104425983, LOC104425984

Photosynthesis > photophosphorylation > chlororespiration > NADH dehydrogenase-like (NDH) complex > subcomplex B > component PnsB5/NDH18 (2):
- Eucgr.F02062
- LOC104456142 (photosynthetic NDH subunit of subcomplex B 5, chloroplastic)
